A KEGG organism pathway
Organism: Pseudomonas serboccidentalis (Prokaryotes > Bacteria > other Gammaproteobacteria > Pseudomonas)
The steps and any description are KEGG's general ones. This genome's genes are matched to them by orthology.
Only part of this genome's gene assignments is listed here.

Interactions and regulation (reference wiring, genes placed by orthology)
* Key: -> activation, -| inhibition, => induced expression, =| repressed expression, --- binding, -+- dissociation, ..> indirect effect, -/- lost interaction, ... state change.
* Orthophosphate is linked to phoR (relation type not given)
* phoR -> phoB (phosphorylation)
* creC -> creB (phosphorylation)
* Copper is linked to NN484_20605 [cusS]/NN484_24805 [cusS] (relation type not given)
* Nitrogen is linked to glnL (relation type not given)
* glnL -> ntrC (phosphorylation)
* Colistin (INN)/Polymyxin B (INN) is linked to NN484_23645 [parS] (relation type not given)
* NN484_23645 [parS] -> NN484_23640 [parR] (phosphorylation)
* NN484_23640 [parR] =| NN484_15095 [oprD]
* flgM -| fliA

Genes
* ccoN (NN484_10925): cytochrome c oxidase cbb3-type subunit I [K00404; EC 7.1.1.9]
* ccoN (NN484_10945): cytochrome c oxidase cbb3-type subunit I [K00404; EC 7.1.1.9]
* ccoN (NN484_26670): cytochrome c oxidase cbb3-type subunit I [K00404; EC 7.1.1.9]
* ccoO (NN484_10920): cytochrome c oxidase cbb3-type subunit II [K00405]
* ccoO (NN484_10940): cytochrome c oxidase cbb3-type subunit II [K00405]
* ccoP (NN484_10910): cytochrome c oxidase cbb3-type subunit III [K00406]
* ccoP (NN484_10930): cytochrome c oxidase cbb3-type subunit III [K00406]
* petA (NN484_27150): ubiquinol-cytochrome c reductase iron-sulfur subunit [K00411; EC 7.1.1.8]
* cydX (NN484_23015): cytochrome bd-I ubiquinol oxidase subunit X [K00424; EC 7.1.1.7]
* cydB (NN484_08100): cytochrome bd ubiquinol oxidase subunit II [K00426; EC 7.1.1.7]
* cydB (NN484_12405): cytochrome bd ubiquinol oxidase subunit II [K00426; EC 7.1.1.7]
* cydB (NN484_23020): cytochrome bd ubiquinol oxidase subunit II [K00426; EC 7.1.1.7]
* NN484_07630: acetyl-CoA C-acetyltransferase [K00626; EC 2.3.1.9]
* NN484_10475: acetyl-CoA C-acetyltransferase [K00626; EC 2.3.1.9]
* NN484_02070: [protein-PII] uridylyltransferase [K00990; EC 2.7.7.59]
* NN484_14575: alkaline phosphatase D family protein [K01113; EC 3.1.3.1]
* glsB (NN484_08140): glutaminase [K01425; EC 3.5.1.2]
* kdpF (NN484_16530): potassium-transporting ATPase KdpF subunit [K01545]
* kdpA (NN484_16525): potassium-transporting ATPase potassium-binding subunit [K01546]
* kdpB (NN484_16520): potassium-transporting ATPase ATP-binding subunit [K01547; EC 7.2.2.6]
* kdpC (NN484_16515): potassium-transporting ATPase KdpC subunit [K01548]
* cpaB (NN484_20270): pilus assembly protein CpaB [K02279]
* dnaA (NN484_06875): chromosomal replication initiator protein [K02313]
* flgM (NN484_22430): negative regulator of flagellin synthesis FlgM [K02398]
* fliA (NN484_18990): RNA polymerase sigma factor FliA [K02405]
* NN484_18965: flagellar motor protein [K02556]
* pilG (NN484_04825): twitching motility two-component system response regulator PilG [K02657]
* pilH (NN484_04820): twitching motility two-component system response regulator PilH [K02658]
* NN484_15155: methyl-accepting chemotaxis protein [K03406]
* NN484_18650: methyl-accepting chemotaxis protein [K03406]
* csrA (NN484_16820): carbon storage regulator [K03563]
* csrA (NN484_17655): carbon storage regulator [K03563]
* csrA (NN484_22570): carbon storage regulator [K03563]
* uraH (NN484_10320): 5-hydroxyisourate hydrolase [K07127; EC 3.5.2.17]
* uraH (NN484_26440): 5-hydroxyisourate hydrolase [K07127; EC 3.5.2.17]
* msrP (NN484_11815): methionine sulfoxide reductase catalytic subunit [K07147; EC 1.8.-.-]
* NN484_01230: DUF4880 domain-containing protein [K07165]
* NN484_14890: FecR domain-containing protein [K07165]
* phoR (NN484_06315): two-component system, OmpR family, phosphate regulon sensor histidine kinase PhoR [K07636; EC 2.7.13.3]
* NN484_22365: ATP-binding protein [K07639; EC 2.7.13.3]
* creC (NN484_04295): two-component system, OmpR family, sensor histidine kinase CreC [K07641; EC 2.7.13.3]
* NN484_20605: heavy metal sensor histidine kinase [K07644; EC 2.7.13.3]
* NN484_24805: heavy metal sensor histidine kinase [K07644; EC 2.7.13.3]
* phoB (NN484_06310): two-component system, OmpR family, phosphate regulon response regulator PhoB [K07657]
* ompR (NN484_13555): two-component system, OmpR family, phosphate regulon response regulator OmpR [K07659]
* creB (NN484_04300): two-component system, OmpR family, catabolic regulation response regulator CreB [K07663]
* uvrY (NN484_09710): two-component system, NarL family, invasion response regulator UvrY [K07689]
* glnL (NN484_13985): two-component system, NtrC family, nitrogen regulation sensor histidine kinase GlnL [K07708; EC 2.7.13.3]
* ntrC (NN484_13980): two-component system, NtrC family, nitrogen regulation response regulator GlnG [K07712]
* NN484_26735: MdtB/MuxB family multidrug efflux RND transporter permease subunit [K07788]
* arnB (NN484_21945): UDP-4-amino-4-deoxy-L-arabinose-oxoglutarate aminotransferase [K07806; EC 2.6.1.87]
* NN484_15700: amino acid ABC transporter permease [K10003]
* NN484_12320: C4-dicarboxylate transporter DctA [K11103]
* NN484_14730: TolC family outer membrane protein [K12340]
* NN484_07840: GNAT family N-acetyltransferase [K13061; EC 2.3.1.184]
* NN484_01870: chemotaxis response regulator protein-glutamate methylesterase [K13491; EC 3.1.1.61]
* mprF (NN484_02540): phosphatidylglycerol lysyltransferase [K14205; EC 2.3.2.3]
* NN484_00710: ATP-binding protein [K15011; EC 2.7.13.3]
* msrQ (NN484_11810): methionine sulfoxide reductase heme-binding subunit [K17247]
* NN484_23645: ATP-binding protein [K18072; EC 2.7.13.3]
* NN484_23640: response regulator [K18073]
* NN484_15095: OprD family porin [K18093; EC 3.4.21.-]
* NN484_17215: VanW family protein [K18346]
* NN484_21540: sigma-70 family RNA polymerase sigma factor [K23514]

Name of this pathway: Two-component system - Pseudomonas serboccidentalis
KEGG pathway plis02020
Class: Environmental Information Processing > Signal transduction
